Organism: Gouania willdenowi. Proteins placed by automatic annotation (unreviewed entries).

Sub-pathway: zymosterol from lanosterol
Step 5 of 6: 3beta-hydroxysteroid 3-dehydrogenase (EC 1.1.1.270); 3beta-(or 20alpha)-hydroxysteroid dehydrogenase (EC 1.1.1.210); 17beta-estradiol 17-dehydrogenase (EC 1.1.1.62). Genes: LOC114479481 (A0A8C5I310)
  a 3beta-hydroxysteroid + NADP(+) = a 3-oxosteroid + NADPH + H(+) [RHEA:34787]
  3-dehydro-4alpha-methylzymosterol + NADPH + H(+) = 4alpha-methylzymosterol + NADP(+) [RHEA:36379]
  5alpha-androstane-3beta,17beta-diol + NADP(+) = 17beta-hydroxy-5alpha-androstan-3-one + NADPH + H(+) [RHEA:16297]
  17beta-estradiol + NADP(+) = estrone + NADPH + H(+) [RHEA:24616]
  4alpha-methyl-5alpha-cholest-8-en-3-one + NADPH + H(+) = 4alpha-methyl-5alpha-cholest-8-en-3beta-ol + NADP(+) [RHEA:46832]
  5alpha-cholest-8-en-3-one + NADPH + H(+) = 5alpha-cholest-8-en-3beta-ol + NADP(+) [RHEA:46852]
  zymosterone + NADPH + H(+) = zymosterol + NADP(+) [RHEA:33459]
  4alpha-methyl-5alpha-cholest-7-en-3beta-ol + NADP(+) = 4alpha-methyl-5alpha-cholest-7-en-3-one + NADPH + H(+) [RHEA:18409]

Pathway: zymosterol biosynthesis (steroid biosynthesis) in Gouania willdenowi.
